Cell wall organisation > cellulose > cellulose synthase complex (CSC) > microtubule-dependent CSC insertion > microtubule-interacting protein (CC)
Solanum tuberosum, MapMan bin assignment (PLAZA 5.0)

Identifier: 21.1.1.4.1
Parent bin: Cell wall organisation > cellulose > cellulose synthase complex (CSC) > microtubule-dependent CSC insertion

Genes assigned to this bin (2):
- LOC102592145 (uncharacterized LOC102592145)
- LOC102589271 (uncharacterized LOC102589271)
